Organism: Davidia involucrata
Source: MapMan bin assignment (PLAZA 5.0)

Genes assigned to this bin (2):
- Dinv13992
- Dinv44535

MapMan bin: Amino acid metabolism > biosynthesis > glutamate family > histidine > imidazoleglycerol-phosphate dehydratase
Identifier: 4.1.1.2.6
Parent bin: Amino acid metabolism > biosynthesis > glutamate family > histidine
